One subsystem of EMBL GEMs Arcobacter nitrofigilis DSM 7299, a genome-scale metabolic model of Arcobacter nitrofigilis DSM 7299: 10 reactions and 5 genes.
The model file names no subsystems; reactions are grouped by the subsystem or pathway that their identifiers have in BiGG, VMH, KEGG or MetaCyc, so a group may be only a fragment of its pathway.

1. FASm220
   3 H+ + (S)-Methylmalonyl-CoA + 2 NADPH + Arachidic acid → CO2 + CoA + H2O + 2 NADP+ + Methyl behenic acid  (cytosol)
   Genes: WP_013133924.1

2. FASm240
   3 H+ + (S)-Methylmalonyl-CoA + 2 NADPH + Methyl behenic acid → CO2 + CoA + H2O + 2 NADP+ + Dimethyl lignoceric acid  (cytosol)
   Genes: WP_013133924.1

3. FASm260
   3 H+ + (S)-Methylmalonyl-CoA + 2 NADPH + Dimethyl lignoceric acid → CO2 + CoA + H2O + 2 NADP+ + Tri-methyl hexacosanoate  (cytosol)
   Genes: WP_013133924.1

4. FASm280
   3 H+ + (S)-Methylmalonyl-CoA + 2 NADPH + Tri-methyl hexacosanoate → CO2 + CoA + H2O + 2 NADP+ + Tetra-methyl octacosanoate  (cytosol)
   Genes: WP_013133924.1

5. PDIMAS
   2 H+ + 2 Tetra-methyl octacosanoate + Phthiocerol A → 2 H2O + Phthiocerol dimycocerosate A (Mtb)  (cytosol)
   Genes: WP_013136006.1

6. ARACHTA
   Acyl carrier protein + Arachidyl coenzyme A ⇌ CoA + Eicosanoyl-ACP (n-C20:0)  (cytosol)

7. PREPTHS
   14 H+ + 2 Malonyl-CoA + 2 (S)-Methylmalonyl-CoA + 10 NADPH + Eicosanoyl-ACP (n-C20:0) → 2 CO2 + 4 CoA + 5 H2O + 10 NADP+ + Phthiocerol precursor bound ACP  (cytosol)
   Genes: WP_013136007.1 and WP_013136010.1

8. PREPHACPH
   H2O + Phthiocerol precursor bound ACP → Acyl carrier protein + H+ + Phthiocerol precursor  (cytosol)
   Genes: WP_013136011.1

9. PHTHDLS
   H+ + Phthiocerol precursor → CO2 + Phthiodolone  (cytosol)

10. PHTHS
   S-Adenosyl-L-methionine + NADPH + Phthiodolone → S-Adenosyl-L-homocysteine + NADP+ + Phthiocerol A  (cytosol)

Genes: WP_013133924.1, WP_013136006.1, WP_013136011.1, WP_013136007.1, WP_013136010.1

Subsystem: Membrane Metabolism